Pathway: Porphyrin metabolism - Treponema socranskii subsp. buccale
KEGG pathway tsk00860
Organism: Treponema socranskii subsp. buccale (Prokaryotes > Bacteria > Spirochaetota > Treponema)
Genes are placed on KEGG's reference pathway by orthology. The organism may not use every step.
Class: Metabolism > Metabolism of cofactors and vitamins

Reactions
- L-Glutamate => L-Glutamyl-tRNA(Glu). tRNA(Glu) + L-Glutamate + ATP <=> L-Glutamyl-tRNA(Glu) + Diphosphate + AMP (R05578, EC 6.1.1.17). Catalysed by glutamyl-tRNA synthetase: HRI97_01080.
- Bilirubin beta-diglucuronide => D-Urobilinogen. Bilirubin beta-diglucuronide + 2 H2O + 3 Reduced acceptor <=> D-Urobilinogen + 2 D-Glucuronate + 3 Acceptor (R04979, EC 3.2.1.31). Catalysed by beta-glucuronidase: HRI97_04370.
